Organism: Tarenaya hassleriana
Source: MapMan bin assignment (PLAZA 5.0)

Genes assigned to this bin (2):
- THA.LOC104827215
- THA.LOC104802920

MapMan bin: Cellular respiration > oxidative phosphorylation > NADH dehydrogenase complex > non-core modules > component NduFS6
Identifier: 2.4.1.4.5
Parent bin: Cellular respiration > oxidative phosphorylation > NADH dehydrogenase complex > non-core modules
